One subsystem of EMBL GEMs Paenibacillus yonginensis DCY84, a genome-scale metabolic model of Paenibacillus yonginensis DCY84: 84 reactions and 88 genes.
The model file names no subsystems; reactions are grouped by the subsystem or pathway that their identifiers have in BiGG, VMH, KEGG or MetaCyc, so a group may be only a fragment of its pathway.

- (S)-Propane-1,2-diol [extracellular space] ⇌ (S)-Propane-1,2-diol [cytosol]. S-Propane-1,2-diol facilitated transport, no gene assigned.
- H+ + L-Lactaldehyde + NADH ⇌ (S)-Propane-1,2-diol + NAD+ in the cytosol. Lacaldehyde reductase (S-propane-1,2-diol forming) (EC 1.1.1.77), encoded by WP_068700286.1.
- H+ + NADH + 2-Dehydro-D-gluconate → D-Gluconate + NAD+ in the cytosol. 2-dehydro-D-gluconate reductase (NADH), encoded by WP_068700303.1.
- 5-Dehydro-D-gluconate + H+ + NADPH ⇌ D-Gluconate + NADP+ in the cytosol. 5-dehydro-D-gluconate reductase (EC 1.1.1.69), encoded by WP_068693926.1.
- ATP + D-Gluconate → 6-Phospho-D-gluconate + ADP + H+ in the cytosol. Gluconokinase (EC 2.7.1.12), encoded by WP_068699050.1.
- H+ + NADPH + 2-Dehydro-D-gluconate → D-Gluconate + NADP+ in the cytosol. 2-dehydro-D-gluconate reductase (NADPH) (EC 1.1.1.215), encoded by WP_068700303.1.
- Arbutin 6-phosphate + H2O → D-Glucose 6-phosphate + Hydroquinone in the cytosol. Arbutin 6-phosphate glucohydrolase (EC 3.2.1.86), encoded by WP_068693634.1.
- D-Glucose 1-phosphate ⇌ D-Glucose 6-phosphate in the cytosol. Phosphoglucomutase (EC 5.4.2.5), encoded by WP_068698157.1.
- N-acetylmuramate 6-phosphate + H2O → N-Acetyl-D-glucosamine 6-phosphate + D-Lactate in the cytosol. N-acetylmuramate 6-phosphate hydrolase (EC 4.2.1.126), encoded by WP_068697756.1.
- N-Acetyl-D-glucosamine 6-phosphate + H2O → Acetate + D-Glucosamine 6-phosphate in the cytosol. N-acetylglucosamine-6-phosphate deacetylase (EC 3.5.1.25), encoded by WP_068697347.1.
- D-Glucosamine 6-phosphate + H2O → D-Fructose 6-phosphate + Ammonium in the cytosol. Glucosamine-6-phosphate deaminase (EC 3.5.99.6), encoded by WP_068697344.1.
- D-Mannitol 1-phosphate + NAD+ ⇌ D-Fructose 6-phosphate + H+ + NADH in the cytosol. Mannitol-1-phosphate 5-dehydrogenase (EC 1.1.1.17), encoded by WP_068694692.1.
- D-Mannose 6-phosphate ⇌ D-Fructose 6-phosphate in the cytosol. Mannose-6-phosphate isomerase (EC 5.3.1.8), encoded by WP_068693499.1 or WP_068695588.1 or WP_068696327.1.
- N-Acetyl-D-mannosamine 6-phosphate ⇌ N-Acetyl-D-glucosamine 6-phosphate in the cytosol. N-acetylmannosamine 6-phosphate epimerase (EC 5.1.3.9), no gene assigned.
- Adenosine + H2O → Adenine + D-Ribose in the cytosol. Adenosine hydrolase (EC 3.2.2.8), encoded by WP_068694407.1 or WP_068695710.1.
- ATP + D-Ribose → ADP + H+ + Alpha-D-Ribose 5-phosphate in the cytosol. Ribokinase (EC 2.7.1.15), encoded by WP_068698083.1.
- Alpha-D-Ribose 1-phosphate ⇌ Alpha-D-Ribose 5-phosphate in the cytosol. Phosphopentomutase (EC 5.4.2, 5.4.2.2, 5.4.2.7), encoded by WP_068696035.1.
- D-Glyceraldehyde + H+ + NADH ⇌ Glycerol + NAD+ in the cytosol. Alcohol dehydrogenase (glycerol) (EC 1.1.1.72), no gene assigned.
- ATP + Glycerol → ADP + Glycerol 3-phosphate + H+ in the cytosol. Glycerol kinase (EC 2.7.1.30), encoded by WP_068697336.1.
- Allantoate + 2 H+ + 2 H2O → CO2 + 2 Ammonium + (-)-Ureidoglycolate in the cytosol. Allantoate amidohydrolase (EC 3.5.3.9), encoded by WP_068693550.1.
- D-Altronate → 2-Dehydro-3-deoxy-D-gluconate + H2O in the cytosol. Altronate hydrolase (EC 4.2.1.7), encoded by WP_068695267.1.
- 2-Dehydro-3-deoxy-D-gluconate + ATP → 2-Dehydro-3-deoxy-D-gluconate 6-phosphate + ADP + H+ in the cytosol. 2-dehydro-3-deoxygluconokinase (EC 2.7.1.45), encoded by WP_068693372.1 or WP_068695076.1.
- N-Acetyl-D-mannosamine + ATP → N-Acetyl-D-mannosamine 6-phosphate + ADP + H+ in the cytosol. N-acetyl-D-mannosamine kinase (EC 2.7.1.60), encoded by WP_068698807.1.
- D Arabinose ⇌ D-Ribulose in the cytosol. L-fucose isomerase (EC 5.3.1.3), encoded by WP_068695544.1.
- L-Arabinose ⇌ L-Ribulose in the cytosol. L-arabinose isomerase (EC 5.3.1.4), encoded by WP_068699257.1.
- ATP + L-Ribulose → ADP + H+ + L-Ribulose 5-phosphate in the cytosol. L-ribulokinase (L-ribulose) (EC 2.7.1.16), encoded by WP_068695380.1 or WP_068699253.1.
- L-Ribulose 5-phosphate ⇌ D-Xylulose 5-phosphate in the cytosol. L-ribulose-phosphate 4-epimerase (EC 5.1.3.4), encoded by WP_068699255.1.
- L-ascorbate-6-phosphate + H2O → 3-keto-L-gulonate-6-phosphate + H+ in the cytosol. L-ascorbate 6-phosphate lactonase (EC 3.1.1.-), encoded by WP_068696174.1 or WP_068696837.1.
- 3-keto-L-gulonate-6-phosphate + H+ → CO2 + L-Xylulose 5-phosphate in the cytosol. 3-keto-L-gulonate 6-phosphate decarboxylase (EC 4.1.1.85), no gene assigned.
- L-Xylulose 5-phosphate → L-Ribulose 5-phosphate in the cytosol. L-xylulose 5-phosphate 3-epimerase (EC 5.1.3.22), encoded by WP_068699255.1 or WP_099093125.1.
- H2O + Cyclic diguanosine monophosphate → H+ + 5-Phosphoguanylyl(3->5)guanosine in the cytosol. 3,5-cyclic-nucleotide phosphodiesterase, encoded by WP_068694334.1 or WP_068694957.1 or WP_068696132.1 or WP_068699034.1 or WP_068699853.1 or WP_068700039.1 or WP_083180135.1 or WP_083180140.1 or WP_083180208.1 or WP_083180462.1 or WP_099093114.1.
- Cytidine + H2O → Cytosine + D-Ribose in the cytosol. Cytidine hydrolase (EC 3.2.2.8), encoded by WP_068694407.1 or WP_068695710.1.
- ATP + Deoxyribose → 2-Deoxy-D-ribose 5-phosphate + ADP + H+ in the cytosol. Deoxyribokinase (EC 2.7.1.15), encoded by WP_068698083.1.
- 2-Deoxy-D-ribose 5-phosphate → Acetaldehyde + Glyceraldehyde 3-phosphate in the cytosol. Deoxyribose-phosphate aldolase (EC 4.1.2.4), encoded by WP_068697939.1.
- Acetaldehyde + H2O + NAD+ → Acetate + 2 H+ + NADH in the cytosol. Aldehyde dehydrogenase (acetaldehyde, NAD) (EC 1.2.1.5), encoded by WP_068700286.1.
- D-Tagatose 1,6-biphosphate ⇌ Dihydroxyacetone phosphate + Glyceraldehyde 3-phosphate in the cytosol. Tagatose-bisphosphate aldolase (EC 4.1.2.40), no gene assigned.
- Dihydroxyacetone phosphate + H2O → Dihydroxyacetone + Phosphate in the cytosol. Alkaline phosphatase (EC 3.1.3.2), encoded by WP_068694906.1.
- 2-Deoxy-D-ribose 1-phosphate ⇌ 2-Deoxy-D-ribose 5-phosphate in the cytosol. Phosphopentomutase 2 (deoxyribose) (EC 5.4.2.7), encoded by WP_068696035.1.
- H2O + Sucrose 6-phosphate → D-Fructose + D-Glucose 6-phosphate in the cytosol. Beta-fructofuranosidase (EC 3.2.1.26), no gene assigned.
- ATP + D-Fructose → ADP + D-Fructose 6-phosphate + H+ in the cytosol. Hexokinase (D-fructose:ATP) (EC 2.7.1.4), encoded by WP_068696598.1.
- D-Glucose ⇌ D-Fructose in the cytosol. Xylose isomerase (EC 5.3.1.5), encoded by WP_068694533.1.
- ATP + D-Fructose 1-phosphate → ADP + D-Fructose 1,6-bisphosphate + H+ in the cytosol. Fructose-1-phosphate kinase (EC 2.7.1.56), encoded by WP_068694413.1.
- L-Galactonate + NAD+ → H+ + NADH + D-Tagaturonate in the cytosol. L-galactonate oxidoreductase (EC 1.1.1.), encoded by WP_068695271.1.
- D-Galacturonate ⇌ D-Tagaturonate in the cytosol. Glucuronate isomerase (D-galacturonate) (EC 5.3.1.12), encoded by WP_068695352.1.
- D-Altronate + NAD+ ⇌ H+ + NADH + D-Tagaturonate in the cytosol. Tagaturonate reductase (EC 1.1.1.58), encoded by WP_083180538.1.
- H2O + Melibiose → D-Galactose + D-Glucose in the cytosol. A-galactosidase (melibiose) (EC 3.2.1.22), encoded by WP_068695247.1 or WP_068696178.1 or WP_068697371.1 or WP_068699674.1.
- ATP + D-Galactose ⇌ ADP + Alpha-D-Galactose 1-phosphate + H+ in the cytosol. Galactokinase (EC 2.7.1.6), encoded by WP_068697033.1.
- Alpha-D-Galactose 1-phosphate + UDPglucose ⇌ D-Glucose 1-phosphate + UDPgalactose in the cytosol. UDPglucose--hexose-1-phosphate uridylyltransferase (EC 2.7.7.12), no gene assigned.
- UDPglucose ⇌ UDPgalactose in the cytosol. UDPglucose 4-epimerase (EC 5.1.3.2), encoded by WP_068697031.1 or WP_068697359.1 or WP_068697362.1 or WP_068699432.1 or WP_068699820.1.
- Galactitol 1-phosphate + NAD+ ⇌ H+ + NADH + D-Tagatose 6-phosphate in the cytosol. Galactitol-1-phosphate dehydrogenase (EC 1.1.1.251, 1.1.1.), no gene assigned.
- ATP + D-Tagatose 6-phosphate → ADP + H+ + D-Tagatose 1,6-biphosphate in the cytosol. Phosphofructokinase (EC 2.7.1.56), encoded by WP_068694442.1.
- D-Glucuronate ⇌ D-Fructuronate in the cytosol. Glucuronate isomerase (D-glucuronate) (EC 5.3.1.12), encoded by WP_068695352.1.
- D-Mannonate + NAD+ ⇌ D-Fructuronate + H+ + NADH in the cytosol. Mannonate oxidoreductase (EC 1.1.1.57), encoded by WP_068695354.1.
- Hydroxypyruvate ⇌ 2-Hydroxy-3-oxopropanoate in the cytosol. Hydroxypyruvate isomerase (EC 5.3.1.22), no gene assigned.
- 2-Hydroxy-3-oxopropanoate + H+ + NADH ⇌ (R)-Glycerate + NAD+ in the cytosol. Tartronate semialdehyde reductase (EC 1.1.1.60), encoded by WP_068694004.1.
- H+ + Hydroxypyruvate + NADH → (R)-Glycerate + NAD+ in the cytosol. Hydroxypyruvate reductase (NADH) (EC 1.1.1.81), encoded by WP_068694803.1 or WP_068695987.1 or WP_068700303.1.
- H+ + Hydroxypyruvate + NADPH → (R)-Glycerate + NADP+ in the cytosol. Hydroxypyruvate reductase (NADPH) (EC 1.1.1.81), encoded by WP_068700303.1.
- Myo-Inositol + NADP+ ⇌ H+ + NADPH + 2-Inosose in the cytosol. Ketoinositol reductase, encoded by WP_068694949.1 or WP_068696957.1.
- H2O + Lactose → D-Galactose + D-Glucose in the cytosol. B-galactosidase (EC 3.2.1.23), encoded by WP_068696633.1 or WP_068696986.1 or WP_068697612.1 or WP_068697974.1.
- H2O + Lactose → D-Galactose + D-Glucose in the periplasm. B-galactosidase (EC 3.2.1.23), encoded by WP_068696986.1 or WP_068697112.1.
- 2-Methylcitrate → Cis-2-Methylaconitate + H2O in the cytosol. 2-methylcitrate dehydratase (EC 4.2.1.79), no gene assigned.
- Cis-2-Methylaconitate + H2O ⇌ Methylisocitrate in the cytosol. 2-methylisocitrate dehydratase (EC 4.2.1.99), encoded by WP_068700059.1.
- H2O + Maltoheptaose → D-Glucose + Maltohexaose in the cytosol. Maltodextrin glucosidase (maltoheptaose) (EC 3.2.1.20), encoded by WP_068695247.1 or WP_068699665.1 or WP_068699674.1 or WP_083180465.1.
- H2O + Maltohexaose → D-Glucose + Maltopentaose in the cytosol. Maltodextrin glucosidase (maltohexaose) (EC 3.2.1.20), encoded by WP_068695247.1 or WP_068699665.1 or WP_068699674.1 or WP_083180465.1.
- H2O + Maltopentaose → D-Glucose + Maltotetraose in the cytosol. Maltodextrin glucosidase (maltopentaose) (EC 3.2.1.74), encoded by WP_068695247.1 or WP_068699665.1 or WP_068699674.1 or WP_083180465.1.
- H2O + Maltotetraose → D-Glucose + Maltotriose in the cytosol. Maltodextrin glucosidase (maltotetraose), encoded by WP_068695247.1 or WP_068699665.1 or WP_068699674.1 or WP_083180465.1.
- H2O + Maltotriose → D-Glucose + Maltose in the cytosol. Maltodextrin glucosidase (maltotriose) (EC 3.2.1.20), encoded by WP_068695247.1 or WP_068699665.1 or WP_068699674.1 or WP_083180465.1.
- D-Mannonate → 2-Dehydro-3-deoxy-D-gluconate + H2O in the cytosol. D-mannonate hydrolyase (EC 4.2.1.8), encoded by WP_068695356.1.
- 2-Oxobutanoate + CoA → Formate + Propanoyl-CoA in the cytosol. 2-Oxobutanoate formate lyase (EC 2.3.1.54), encoded by WP_068696142.1 and WP_068696144.1.
- 2-Oxobutanoate + CoA + Ferredoxin (oxidized form 4:2) ⇌ CO2 + H+ + Propanoyl-CoA + Ferredoxin (reduced form 4:2) in the cytosol. Pyruvate synthase, no gene assigned.
- 4-Methyl-2-oxopentanoate + CoA + Ferredoxin (oxidized form 4:2) ⇌ CO2 + H+ + Isovaleryl-CoA + Ferredoxin (reduced form 4:2) in the cytosol. 4-methyl-2-oxopentaoate dehydrogenase (ferredoxin), no gene assigned.
- (S)-3-Methyl-2-oxopentanoate + CoA + Ferredoxin (oxidized form 4:2) ⇌ CO2 + H+ + 2-Methylbutanoyl-CoA + Ferredoxin (reduced form 4:2) in the cytosol. 3-methyl-2-oxopentanoate dehydrogenase (ferredoxin), no gene assigned.
- Phosphate + Propanoyl-CoA → CoA + Propanoyl phosphate in the cytosol. Phosphate acetyltransferase (EC 2.3.1.8), no gene assigned.
- ADP + Propanoyl phosphate ⇌ ATP + Propionate (n-C3:0) in the cytosol. Propionate kinase (EC 2.7.2.15), encoded by WP_068695853.1.
- 2-Phosphoglycolate + H2O → Glycolate + Phosphate in the cytosol. Phosphoglycolate phosphatase (EC 3.1.3.18), encoded by WP_068694341.1 or WP_068697045.1 or WP_068697332.1 or WP_068698803.1.
- 2-Demethylmenaquinone 8 + Glycolate → 2-Demethylmenaquinol 8 + Glyoxylate in the cytosol. Glycolate oxidase, no gene assigned.
- D-Mannose 1-phosphate ⇌ D-Mannose 6-phosphate in the cytosol. Phosphomannomutase (EC 5.4.2.8), encoded by WP_068695588.1 or WP_068698488.1.
- H2O + D-Mannose 6-phosphate → D-Mannose + Phosphate in the cytosol. Mannose 6-phosphate phosphatase, encoded by WP_068695501.1.
- ATP + D-Mannose → ADP + H+ + D-Mannose 6-phosphate in the cytosol. Hexokinase (D-mannose:ATP) (EC 2.7.1.7), no gene assigned.
- H2O + Sucrose → D-Fructose + D-Glucose in the cytosol. Sucrose hydrolyzing enzyme (EC 3.2.1.48), encoded by WP_068699665.1.
- H2O + Alpha,alpha'-Trehalose 6-phosphate → D-Glucose 6-phosphate + D-Glucose in the cytosol. Trehalose-6-phosphate hydrolase (EC 3.2.1.93), encoded by WP_099093099.1.
- H2O + Uridine → D-Ribose + Uracil in the cytosol. Uridine hydrolase (EC 3.2.2.3), encoded by WP_068694407.1 or WP_068695710.1.
- D-Xylose ⇌ D-Xylulose in the cytosol. Xylose isomerase (EC 5.3.1.5), encoded by WP_068694533.1.
- ATP + D-Xylulose → ADP + H+ + D-Xylulose 5-phosphate in the cytosol. Xylulokinase (EC 2.7.1.17), encoded by WP_068694534.1 or WP_083180176.1.

Subsystem: Alternate Carbon Metabolism